Biotin metabolism - Mirounga leonina (Southern elephant seal)
KEGG pathway mlx00780
Organism: Mirounga leonina (Southern elephant seal) (Eukaryotes > Animals > Mammals > Carnivora)
Projected from a reference pathway through KEGG orthologs, so not all of it need apply to this organism.
Class: Metabolism > Metabolism of cofactors and vitamins

Biotin (vitamin H or vitamin B7) is the essential cofactor of biotin-dependent carboxylases, such as pyruvate carboxylase and acetyl-CoA carboxylase. Mammals cannot synthesize biotin, while in bacteria, fungi, and plants it is synthesized from pimelate thioester through different pathways. In E. coli and many organisms, pimelate thioester is derived from malonyl-ACP. The pathway starts with the methylation to malonyl-ACP methyl ester, followed by the fatty acid chain elongation cycle to form pimeloyl-ACP methyl ester, which is then demethylated to form pimeloyl-ACP. Pimeloyl-ACP is converted to biotin through the final four steps in the biotin bicyclic ring assembly, which are conserved among biotin-producing organisms. In B. subtilis, biotin is derived from pimeloyl-ACP formed by oxidative cleavage of long-chain acyl-ACPs. Some bacteria synthesize biotin from pimeloyl-CoA derived from pimelate. Biotin is covalently attached to biotin-dependent carboxylase by biotin protein ligase, also known as holocarboxylase synthase in mammals, to form an active holocarboxylase. After degradation of the biotinylated carboxylase into biocytin, it is further degraded by biotinidase to release free biotin, which is recycled in holocarboxylase synthesis. Biotin is catabolized by beta-oxidation of the valeric acid side chain or oxidation of sulfur in the heterocyclic ring.

## Reactions
- Malonyl-[acp] methyl ester => 3-Ketoglutaryl-[acp] methyl ester. Malonyl-[acp] methyl ester + Malonyl-[acyl-carrier protein] <=> 3-Ketoglutaryl-[acp] methyl ester + CO2 + Acyl-carrier protein (R10115, EC 2.3.1.179). Catalysed by 3-oxoacyl-[acyl-carrier-protein] synthase II: OXSM (118002931).
- Glutaryl-[acp] methyl ester => 3-Ketopimeloyl-[acp] methyl ester. Glutaryl-[acp] methyl ester + Malonyl-[acyl-carrier protein] <=> 3-Ketopimeloyl-[acp] methyl ester + CO2 + Acyl-carrier protein (R10119, EC 2.3.1.179). Catalysed by 3-oxoacyl-[acyl-carrier-protein] synthase II: OXSM.
- Biotin => Biotinyl-5'-AMP. ATP + Biotin <=> Diphosphate + Biotinyl-5'-AMP (R01074, EC 6.3.4.10, 6.3.4.11, 6.3.4.15, 6.3.4.9). Catalysed by biotin---protein ligase: HLCS (118018863).
- Biotinyl-5'-AMP => Holo-[carboxylase]. Biotinyl-5'-AMP + Apo-[carboxylase] <=> AMP + Holo-[carboxylase] (R05145, EC 6.3.4.10, 6.3.4.11, 6.3.4.15, 6.3.4.9). Catalysed by biotin---protein ligase: HLCS.
- Biocytin => L-Lysine + Biotin. Biocytin + H2O <=> Biotin + L-Lysine (R01077, EC 3.5.1.12). Catalysed by biotinidase: BTD (118003387).
